Organism: Leminorella richardii NCTC12151, genome GCF_900478135.1 (Gammaproteobacteria); 3 of 3 orthologous groups of one pathway present.

- ThrB, Homoserine kinase (COG0083; EC 2.7.1.39): DQM29_RS13030 (WP_111741090.1, 309 aa)
- SrkA, Homoserine kinase (COG2334; EC 2.7.1.39): DQM29_RS17005 (WP_111741776.1, 332 aa)
- ThrC, Threonine synthase (COG0498; EC 4.2.3.1): DQM29_RS13025 (WP_111741089.1, 429 aa), DQM29_RS15020 (WP_111741438.1, 378 aa)

Pathway or system: Threonine biosynthesis.
